Tetrahydrofolate biosynthesis in Cepphus grylle

Class: Cofactor biosynthesis. Proteins placed by automatic annotation (unreviewed entries).

Sub-pathway: 5,6,7,8-tetrahydrofolate from 7,8-dihydrofolate
Step 1 of 1: dihydrofolate reductase (EC 1.5.1.3). Genes: Dhfr (CEPGRY_R05743, A0A7L3RH79)
  (6S)-5,6,7,8-tetrahydrofolate + NADP(+) = 7,8-dihydrofolate + NADPH + H(+) [RHEA:15009]
